MapMan bin: Protein homeostasis > ubiquitin-proteasome system > ubiquitin-fold protein conjugation > ubiquitin conjugation (ubiquitylation) > ubiquitin-ligase E3 activities > RING-domain E3 ligase activities > E3 ubiquitin ligase (CHY)
Species: Lotus japonicus
Database: MapMan bin assignment (MapMan store resource 543)
Identifier: 19.2.2.1.4.3.14
Parent bin: Protein homeostasis > ubiquitin-proteasome system > ubiquitin-fold protein conjugation > ubiquitin conjugation (ubiquitylation) > ubiquitin-ligase E3 activities > RING-domain E3 ligase activities

Genes assigned to this bin (2):
- lotjagi1g1v0561900
- lotjagi3g1v0484900
